Organism: Cucumis sativus
Source: MapMan bin assignment (MapMan store resource 536)

Genes assigned to this bin (2):
- csav3_1g000720
- csav3_6g042760

MapMan bin: Solute transport > carrier-mediated transport > MPC pyruvate carrier complex > component MPC1
Identifier: 24.2.22.1
Parent bin: Solute transport > carrier-mediated transport > MPC pyruvate carrier complex
